One subsystem of 1206720.4 (emmamglass/ProbioticsAndWomensHealth), a genome-scale metabolic model of Nocardia aobensis NBRC 100429: 4 reactions and 10 genes.
The model file names no subsystems; reactions are grouped by the subsystem or pathway that their identifiers have in BiGG, VMH, KEGG or MetaCyc, so a group may be only a fragment of its pathway.
Identifiers like vir:X953_15095 are KEGG genes, often of other species, which seem to stand in for this genome's matching genes.

1. Sulfatide sulfohydrolase, EC 3.1.6.1, 3.1.6.8
   Sulfatide + H2O ⇌ Sulfate + Cerebroside + H+  (cytosol)
   Genes: vir:X953_15095 or plm:Plim_1520 or bcel:BcellWH2_01846 or alr:DS731_01495 or rul:UC8_52380

2. Acylneuraminyl hydrolase, EC 3.2.1.18
   5-acetamido-3,5-dideoxy-D-glycero-beta-D-galacto-non-2-ulopyranosonate + Cerebroside ⇌ GM4 + H2O  (cytosol)
   Genes: grw:FTO74_06220

3. Digalactosylceramide galactohydrolase, EC 3.2.1.22
   Digalactosylceramide + H2O ⇌ beta D-Galactose + Cerebroside  (cytosol)
   Genes: nno:NONO_c48560

4. N-Acylsphingosine amidohydrolase, EC 3.5.1.23
   Ceramide + H2O ⇌ Sphingoid + Fatty acid  (cytosol)
   Genes: nfr:ERS450000_03561 or nno:NONO_c29360 or nsr:NS506_06579

Genes: vir:X953_15095, plm:Plim_1520, bcel:BcellWH2_01846, alr:DS731_01495, rul:UC8_52380, grw:FTO74_06220, nno:NONO_c48560, nfr:ERS450000_03561, nno:NONO_c29360, nsr:NS506_06579

Subsystem: Sphingolipid metabolism